Pentose phosphate pathway in Mangrovibacter phragmitis

Class: Carbohydrate degradation. Proteins placed by automatic annotation (unreviewed entries).

Sub-pathway: D-ribose 5-phosphate from D-ribulose 5-phosphate (non-oxidative stage)
Step 1 of 1: ribose-5-phosphate isomerase (EC 5.3.1.6). Genes: rpiA (A9B99_16765, A0A1B7KYP3)
  aldehydo-D-ribose 5-phosphate = D-ribulose 5-phosphate [RHEA:14657]

Sub-pathway: D-glyceraldehyde 3-phosphate and beta-D-fructose 6-phosphate from D-ribose 5-phosphate and D-xylulose 5-phosphate (non-oxidative stage)
Step 2 of 3: transaldolase (EC 2.2.1.2). Genes: tal (A9B99_09815, A0A1B7L2F4), tal (A9B99_18685, A0A1B7L6F4)
  D-sedoheptulose 7-phosphate + D-glyceraldehyde 3-phosphate = D-erythrose 4-phosphate + beta-D-fructose 6-phosphate [RHEA:17053]

Sub-pathway: D-ribulose 5-phosphate from D-glucose 6-phosphate (oxidative stage)
Step 1 of 3: glucose-6-phosphate dehydrogenase (NADP(+)) (EC 1.1.1.49); glucose-6-phosphate dehydrogenase [NAD(P)(+)] (EC 1.1.1.363). Genes: zwf (A9B99_02180, A0A1B7L8F2)
  D-glucose 6-phosphate + NADP(+) = 6-phospho-D-glucono-1,5-lactone + NADPH + H(+) [RHEA:15841]
Step 2 of 3: 6-phosphogluconolactonase (EC 3.1.1.31). Genes: pgl (A9B99_12590, A0A1B7L038)
  6-phospho-D-glucono-1,5-lactone + H2O = 6-phospho-D-gluconate + H(+) [RHEA:12556]
Step 3 of 3: phosphogluconate dehydrogenase (NADP(+)-dependent, decarboxylating) (EC 1.1.1.44). Genes: A9B99_03770 (A0A1B7L901)
  6-phospho-D-gluconate + NADP(+) = D-ribulose 5-phosphate + CO2 + NADPH [RHEA:10116]
